A KEGG organism pathway
Organism: Halorubrum sp. PV6 (Prokaryotes > Archaea > Methanobacteriota > Halorubrum)
Genes are placed on KEGG's reference pathway by orthology. The organism may not use every step.

[Reaction sequence 1 (genes listed for only part of it)]
1) L-Arginine => Agmatine. L-Arginine <=> Agmatine + CO2 (R00566, EC 4.1.1.19). Catalysed by arginine decarboxylase: DOS48_10745.
2) Agmatine => Putrescine. Agmatine + H2O <=> Putrescine + Urea (R01157, EC 3.5.3.11). Catalysed by agmatinase: speB (DOS48_07995).
3) New starting compound: S-Adenosyl-L-methionine => S-Adenosylmethioninamine. Reaction R00178. No gene is listed for this step.
4) S-Adenosylmethioninamine + Putrescine => Spermidine. Reaction R01920. No gene is listed for this step.

[Further reactions]
- N4-Acetylaminobutanal => 4-Acetamidobutanoate. N4-Acetylaminobutanal + NAD+ + H2O <=> 4-Acetamidobutanoate + NADH + H+ (R05050, EC 1.2.1.3). Catalysed by aldehyde dehydrogenase (NAD+): DOS48_04755, DOS48_13985, DOS48_13925.
- L-Proline => (S)-1-Pyrroline-5-carboxylate. L-Proline + Quinone <=> (S)-1-Pyrroline-5-carboxylate + Hydroquinone (R01253, EC 1.5.5.2). Catalysed by proline dehydrogenase: DOS48_04765.
- L-Arginine => L-Ornithine. L-Arginine + H2O <=> L-Ornithine + Urea (R00551, EC 3.5.3.1). Catalysed by arginase: rocF (DOS48_03505).
- 4-Aminobutyraldehyde => 4-Aminobutanoate. 4-Aminobutyraldehyde + NADP+ + H2O <=> 4-Aminobutanoate + NADPH + H+ (R01986, EC 1.2.1.3). Catalysed by aldehyde dehydrogenase (NAD+): DOS48_04755, DOS48_13985, DOS48_13925.
- 4-Aminobutyraldehyde => 4-Aminobutanoate. 4-Aminobutyraldehyde + NAD+ + H2O <=> 4-Aminobutanoate + NADH + H+ (R02549, EC 1.2.1.3). Catalysed by aldehyde dehydrogenase (NAD+): DOS48_04755, DOS48_13985, DOS48_13925.
- Creatinine <=> Creatine. Creatinine + H2O <=> Creatine (R01884, EC 3.5.2.10). Catalysed by creatinine amidohydrolase: DOS48_06840, DOS48_00445.
- N-Methylhydantoin <=> N-Carbamoylsarcosine. ATP + N-Methylhydantoin + 2 H2O <=> ADP + Orthophosphate + N-Carbamoylsarcosine (R03187, EC 3.5.2.14). Catalysed by N-methylhydantoinase A: DOS48_08170; N-methylhydantoinase B: DOS48_08165.
- L-erythro-4-Hydroxyglutamate => (4R)-4-Hydroxy-2-oxoglutarate. L-erythro-4-Hydroxyglutamate + 2-Oxoglutarate <=> (4R)-4-Hydroxy-2-oxoglutarate + L-Glutamate (R05052, EC 2.6.1.1). Catalysed by aspartate aminotransferase: DOS48_03525, DOS48_06860, DOS48_05845.

[Compounds on the reference map, across all species]
Peptide; S-Adenosyl-L-methionine; Pyruvate; L-Glutamate; Glyoxylate; L-Arginine; L-Ornithine; Urea; Putrescine; L-Proline; Agmatine; Sarcosine; p-Coumaroyl-CoA; Creatine; Spermidine; 4-Aminobutanoate; Feruloyl-CoA; 5-Aminopentanoate; N-Carbamoylputrescine; L-Aspartate 4-semialdehyde; Nitric oxide; 4-Aminobutyraldehyde; Guanidinoacetate; Spermine; D-Proline; Creatinine; Homocarnosine; 1,3-Diaminopropane; 4-Guanidinobutanoate; N-Carbamoylsarcosine; 5-Amino-2-oxopentanoic acid; S-Adenosylmethioninamine; Hydroxyproline; L-Glutamate 5-semialdehyde; N-Acetyl-L-glutamate 5-semialdehyde; Nopaline; Phosphocreatine; N-Methylhydantoin; 4-Guanidinobutanal; N-Acetylputrescine; 4-Acetamidobutanoate; 4-Guanidinobutanamide; Phosphoguanidinoacetate; L-Glutamyl 5-phosphate; N2-Succinyl-L-arginine; Norspermidine; N2-Succinyl-L-ornithine; 1-Pyrroline-2-carboxylate; 5-Guanidino-2-oxopentanoate; (S)-1-Pyrroline-5-carboxylate; Octopine; L-1-Pyrroline-3-hydroxy-5-carboxylate; trans-3-Hydroxy-L-proline; N-Succinyl-L-glutamate; N-Succinyl-L-glutamate 5-semialdehyde; N(omega)-Hydroxyarginine; N4-Acetylaminobutanal; L-4-Hydroxyglutamate semialdehyde; L-Arginine phosphate; (4R)-4-Hydroxy-2-oxoglutarate; L-erythro-4-Hydroxyglutamate; Feruloylputrescine; gamma-L-Glutamylputrescine; gamma-Glutamyl-gamma-aminobutyraldehyde; 4-(L-gamma-Glutamylamino)butanoate; Carboxyspermidine; Carboxynorspermidine; p-Coumaroylputrescine; cis-3-Hydroxy-L-proline

The pathway described above: Arginine and proline metabolism - Halorubrum sp. PV6
KEGG pathway halp00330
Class: Metabolism > Amino acid metabolism

[Related pathways]
- Citrate cycle (TCA cycle); Arginine biosynthesis; Alanine, aspartate and glutamate metabolism; Glycine, serine and threonine metabolism; Cysteine and methionine metabolism; Lysine degradation; beta-Alanine metabolism; D-Amino acid metabolism; Glutathione metabolism; Glyoxylate and dicarboxylate metabolism; Butanoate metabolism; Pantothenate and CoA biosynthesis
